Urea degradation in Deinococcus cellulosilyticus NBRC 106333 = KACC 11606

Class: Nitrogen metabolism. Proteins placed by automatic annotation (unreviewed entries).

Sub-pathway: CO(2) and NH(3) from urea (urease route)
Step 1 of 1: urease (EC 3.5.1.5). Genes: ureC (DC3_06380, A0A511MWP2), ureA (DC3_06400, A0A511MWP6), ureB (DC3_06390, A0A511MWQ0)
  urea + 2 H2O + H(+) = hydrogencarbonate + 2 NH4(+) [RHEA:20557]
